UDP-N-acetylgalactosamine biosynthesis

Organism: Ficus carica
Source: Plant Reactome R-FCR-1119386; GO: UDP-N-acetylgalactosamine biosynthetic process (GO:0019277)

Inferred computationally, by protein orthology, from the curated rice pathway; names of forms and residue numbers follow that pathway's proteins.

Part of: Secondary metabolism

Steps in order:

Reaction 1: Glucosamine-phosphate N-acetyltransferase
Reaction: Ac-CoA + GlcN6P => CoA-SH + AcGlcN6P
Location: cytosol
Enzyme or catalyst: FCD_00007474, glucosamine 6-phosphate N-acetyltransferase activity (EC 2.3.1.4)
Where:
  Ac-CoA = acetyl-CoA(4-)
  GlcN6P = alpha-D-glucosamine 6-phosphate(1-)
  CoA-SH = coenzyme A(4-)
  AcGlcN6P = N-acetyl-D-glucosamine 6-phosphate(2-)
Leads to: step 2

Reaction 2: Phosphoacetylglucosamine mutase
Reaction: AcGlcN6P => AcGlcN1P
Location: cytosol
Enzyme or catalyst: FCD_00032400, phosphoacetylglucosamine mutase activity (EC 5.4.2.3)
Where:
  AcGlcN1P = N-acetyl-alpha-D-glucosamine 1-phosphate(2-)

Genes (2): FCD_00007474, FCD_00032400